Organism: Setophaga kirtlandii. Proteins placed by automatic annotation (unreviewed entries).

Sub-pathway: IMP from hypoxanthine
Step 1 of 1: hypoxanthine phosphoribosyltransferase (EC 2.4.2.8). Genes: Prtfdc1 (SETKIR_R06677, A0A7L0QFV6)
  IMP + diphosphate = hypoxanthine + 5-phospho-alpha-D-ribose 1-diphosphate [RHEA:17973]
Step 1 of 1: hypoxanthine phosphoribosyltransferase (EC 2.4.2.8). Genes: Hprt1_1 (SETKIR_R00338, A0A7L0QF76)
  IMP + diphosphate = hypoxanthine + 5-phospho-alpha-D-ribose 1-diphosphate [RHEA:17973]
  GMP + diphosphate = guanine + 5-phospho-alpha-D-ribose 1-diphosphate [RHEA:25424]

Not placed at a step:
Other members. Genes: Ampd2_0 (SETKIR_R10781, A0A7L0QKD6), Ampd3 (SETKIR_R08427, A0A7L0QVB4), Ampd1 (SETKIR_R07925, A0A7L0R6U8)

Pathway: IMP biosynthesis via salvage pathway (purine metabolism) in Setophaga kirtlandii.
